Organism: Citrus clementina
Source: MapMan bin assignment (PLAZA 5.0)

Genes assigned to this bin (1):
- LOC18053541 (mediator of RNA polymerase II transcription subunit 16)

MapMan bin: RNA biosynthesis > RNA polymerase II-dependent transcription > transcription co-activation > MEDIATOR complex > tail module > component MED16
Identifier: 15.3.4.4.3.6
Parent bin: RNA biosynthesis > RNA polymerase II-dependent transcription > transcription co-activation > MEDIATOR complex > tail module
